One subsystem of EMBL GEMs Desulfovibrio oxyclinae DSM 11498, a genome-scale metabolic model of Desulfovibrio oxyclinae DSM 11498: 27 reactions and 19 genes.
The model file names no subsystems; reactions are grouped by the subsystem or pathway that their identifiers have in BiGG, VMH, KEGG or MetaCyc, so a group may be only a fragment of its pathway.

- N2-Acetyl-L-ornithine + H2O => Acetate + Ornithine in the cytosol. Acetylornithine deacetylase (EC 3.5.1.16), encoded by WP_018123997.1.
- Carbamoyl phosphate + Ornithine <=> L-Citrulline + H+ + Phosphate in the cytosol. Ornithine carbamoyltransferase (EC 2.1.3.3), encoded by WP_018123450.1.
- L-Aspartate + ATP + L-Citrulline => AMP + N(omega)-(L-Arginino)succinate + H+ + Diphosphate in the cytosol. Argininosuccinate synthase (EC 6.3.4.5), encoded by WP_018123451.1.
- N(omega)-(L-Arginino)succinate <=> L-Arginine + Fumarate in the cytosol. Argininosuccinate lyase (EC 4.3.2.1), encoded by WP_018123452.1.
- Ornithine => Ammonium + L-Proline in the cytosol. Ornithine cyclodeaminase (EC 4.3.1.12), encoded by WP_018125500.1.
- S-Adenosyl-L-methionine + H+ => S-Adenosylmethioninamine + CO2 in the cytosol. Adenosylmethionine decarboxylase (EC 4.1.1.50), no gene assigned.
- S-Adenosylmethioninamine + Putrescine => 5-Methylthioadenosine + H+ + Spermidine in the cytosol. Spermidine synthase (EC 2.5.1.16), no gene assigned.
- 5-Methylthioadenosine + Phosphate => Adenine + 5-Methylthio-5-deoxy-D-ribose 1-phosphate in the cytosol. 5  methylthioadenosine phosphorylase (EC 2.4.2.28), encoded by WP_018123610.1.
- 5-Methylthio-5-deoxy-D-ribose 1-phosphate <=> 5-Methylthio-5-deoxy-D-ribulose 1-phosphate in the cytosol. 5-methylthioribose-1-phosphate isomerase (EC 5.3.1.23), encoded by WP_018123180.1.
- 5-Methylthio-5-deoxy-D-ribulose 1-phosphate => H2O + 2,3-diketo-5-methylthio-1-phosphopentane in the cytosol. 5-Methylthio-5-deoxy-D-ribulose 1-phosphate dehydratase (EC 4.2.1.109), no gene assigned.
- 3 H2O + 2 NAD+ + 2,3-diketo-5-methylthio-1-phosphopentane => Formate + 4 H+ + 2 NADH + Phosphate + 2-keto-4-methylthiobutyrate in the cytosol. 2,3-diketo-5-methylthio-1-phosphopentane degradation reaction, no gene assigned.
- L-Glutamate + 2-keto-4-methylthiobutyrate => 2-Oxoglutarate + L-Methionine in the cytosol. 2-keto-4-methylthiobutyrate transamination (EC 2.6.1.5, 2.6.1.57), encoded by WP_018125580.1.
- 4-Aminobutanoate + 2-Oxoglutarate => L-Glutamate + Succinic semialdehyde in the cytosol. 4-aminobutyrate transaminase (EC 2.6.1.19), encoded by WP_018125191.1.
- Acetyl-CoA + L-Glutamate => N-Acetyl-L-glutamate + CoA + H+ in the cytosol. N-acetylglutamate synthase (EC 2.3.1.1), encoded by WP_018124406.1 or WP_018125910.1.
- N-Acetyl-L-glutamate + ATP => N-Acetyl-L-glutamyl 5-phosphate + ADP in the cytosol. Acetylglutamate kinase (EC 2.7.2.8), encoded by WP_018124942.1.
- N-Acetyl-L-glutamate 5-semialdehyde + NADP+ + Phosphate <=> N-Acetyl-L-glutamyl 5-phosphate + H+ + NADPH in the cytosol. N-acetyl-g-glutamyl-phosphate reductase (EC 1.2.1.38), encoded by WP_018125987.1.
- N2-Acetyl-L-ornithine + 2-Oxoglutarate <=> N-Acetyl-L-glutamate 5-semialdehyde + L-Glutamate in the cytosol. Acetylornithine transaminase (EC 2.6.1.11), encoded by WP_018125191.1.
- N-Acetyl-L-glutamate 5-semialdehyde + H2O => Acetate + L-Glutamate 5-semialdehyde in the cytosol. N-acetylornithine deacetylase, encoded by WP_018123997.1.
- L-Glutamate 5-semialdehyde => 1-Pyrroline-5-carboxylate + H+ + H2O in the cytosol. L-glutamate 5-semialdehyde dehydratase (spontaneous), spontaneous (no gene).
- 1-Pyrroline-5-carboxylate + 2 H2O + NAD+ => L-Glutamate + H+ + NADH in the cytosol. 1-pyrroline-5-carboxylate dehydrogenase (EC 1.5.1.12), encoded by WP_040372522.1.
- ATP + L-Glutamate => ADP + L-Glutamate 5-phosphate in the cytosol. Glutamate 5-kinase (EC 2.7.2.11), encoded by WP_018123773.1.
- L-Glutamate 5-phosphate + H+ + NADPH => L-Glutamate 5-semialdehyde + NADP+ + Phosphate in the cytosol. Glutamate-5-semialdehyde dehydrogenase (EC 1.2.1.41), encoded by WP_018123523.1.
- 1-Pyrroline-5-carboxylate + 2 H+ + NADPH => NADP+ + L-Proline in the cytosol. Pyrroline-5-carboxylate reductase (EC 1.5.1.2), encoded by WP_018125349.1.
- 1-Pyrroline-5-carboxylate + 2 H+ + NADH => NAD+ + L-Proline in the cytosol. Pyrroline-5-carboxylate reductase(nadh) (EC 1.5.99.8), encoded by WP_018125349.1.
- H2O + L-Prolinylglycine => Glycine + L-Proline in the cytosol. Aminopeptidase (pro-gly), encoded by WP_018123997.1.
- 2 ATP + L-Glutamine + H2O + Bicarbonate => 2 ADP + Carbamoyl phosphate + L-Glutamate + 2 H+ + Phosphate in the cytosol. Carbamoyl-phosphate synthase (glutamine-hydrolysing) (EC 6.3.5.5), encoded by WP_018123537.1 and WP_018124349.1.
- 5-Methylthio-D-ribose + ATP => ADP + H+ + 5-Methylthio-5-deoxy-D-ribose 1-phosphate in the cytosol. 5-methylthioribose kinase (EC 2.7.1.100), no gene assigned.

Genes: WP_018125191.1, WP_018124942.1, WP_018124406.1, WP_018125910.1, WP_018123997.1, WP_018125987.1, WP_018123452.1, WP_018123451.1, WP_018123537.1, WP_018124349.1, WP_018123523.1, WP_018123773.1, WP_018123610.1, WP_018123180.1, WP_018123450.1, WP_018125500.1, WP_040372522.1, WP_018125349.1, WP_018125580.1

Subsystem: Arginine and proline metabolism